Organism: Thiothrix caldifontis. Proteins placed by automatic annotation (unreviewed entries).

Sub-pathway: glycine from L-serine
Step 1 of 1: glycine hydroxymethyltransferase (EC 2.1.2.1). Genes: glyA (SAMN05660964_00840, A0A1H3Y9B8)
  (6R)-5,10-methylene-5,6,7,8-tetrahydrofolate + glycine + H2O = (6S)-5,6,7,8-tetrahydrofolate + L-serine [RHEA:15481]

Pathway: glycine biosynthesis (amino-acid biosynthesis) in Thiothrix caldifontis.
